Pathway: Polyketide sugar unit biosynthesis - Calditerrivibrio nitroreducens
KEGG pathway cni00523
Organism: Calditerrivibrio nitroreducens (Prokaryotes > Bacteria > Deferribacterota > Calditerrivibrio)
The steps and any description are KEGG's general ones. This genome's genes are matched to them by orthology.
Class: Metabolism > Metabolism of terpenoids and polyketides

## dTDP-L-Rha biosynthesis, Glc-1P => dTDP-L-Rha (module M00793, complete in this genome)
1. D-Glucose 1-phosphate => dTDP-glucose. dTTP + D-Glucose 1-phosphate <=> Diphosphate + dTDP-glucose (R02328, EC 2.7.7.24). Catalysed by glucose-1-phosphate thymidylyltransferase: Calni_1183.
2. dTDP-glucose => dTDP-4-oxo-6-deoxy-D-glucose. dTDP-glucose <=> dTDP-4-oxo-6-deoxy-D-glucose + H2O (R06513, EC 4.2.1.46). Catalysed by dTDP-glucose 4,6-dehydratase: Calni_0053, Calni_1180.
3. dTDP-4-oxo-6-deoxy-D-glucose <=> dTDP-4-dehydro-beta-L-rhamnose (R06514, EC 5.1.3.13). Catalysed by dTDP-4-dehydrorhamnose 3,5-epimerase: Calni_1162, Calni_1182.
4. dTDP-4-dehydro-beta-L-rhamnose => dTDP-L-rhamnose. dTDP-L-rhamnose + NADP+ <=> dTDP-4-dehydro-beta-L-rhamnose + NADPH + H+ (R02777, EC 1.1.1.133). Catalysed by dTDP-4-dehydrorhamnose reductase: Calni_1181.

## Modules complete in this genome
dTDP-L-Rha biosynthesis, Glc-1P => dTDP-L-Rha (M00793)
